Organism: Salvia bowleyana
Source: MapMan bin assignment (PLAZA 5.0)

Genes assigned to this bin (1):
- SalBow7G3921

MapMan bin: Protein biosynthesis > organelle machinery > plastidial ribosome > large ribosomal subunit proteome > component psRPL13
Identifier: 17.7.2.1.11
Parent bin: Protein biosynthesis > organelle machinery > plastidial ribosome > large ribosomal subunit proteome
